A KEGG organism pathway
Organism: Mycobacterium kokjensenii (Prokaryotes > Bacteria > Actinomycetota > Mycolicibacter)
Genes are placed on KEGG's reference pathway by orthology. The organism may not use every step.
Only part of this genome's gene assignments is listed here.

## Reactions
- L-Alanine <=> D-Alanine (R00401, EC 5.1.1.1). Catalysed by alanine racemase: alr (MU0083_002991).
- D-Alanine => D-Alanyl-D-alanine. ATP + 2 D-Alanine <=> ADP + Orthophosphate + D-Alanyl-D-alanine (R01150, EC 6.3.2.4). Catalysed by D-alanine-D-alanine ligase: MU0083_002501.
- D-Glutamine => D-Glutamate. D-Glutamine + H2O <=> D-Glutamate + Ammonia (R01579, EC 3.5.1.2). Catalysed by glutaminase: glsA (MU0083_001183); phosphoribosylformylglycinamidine synthase subunit PurQ / glutaminase: purQ (MU0083_003311).
- D-Glutamate => UDP-N-acetylmuramoyl-L-alanyl-D-glutamate. ATP + UDP-N-acetylmuramoyl-L-alanine + D-Glutamate <=> ADP + Orthophosphate + UDP-N-acetylmuramoyl-L-alanyl-D-glutamate (R02783, EC 6.3.2.9). Catalysed by UDP-N-acetylmuramoylalanine--D-glutamate ligase: murD (MU0083_001577).
- L-Glutamate <=> D-Glutamate (R00260, EC 5.1.1.3). Catalysed by glutamate racemase: murI (MU0083_001203).
- LL-2,6-Diaminoheptanedioate <=> meso-2,6-Diaminoheptanedioate (R02735, EC 5.1.1.7). Catalysed by diaminopimelate epimerase: dapF (MU0083_002306).
- meso-2,6-Diaminoheptanedioate => L-Lysine. meso-2,6-Diaminoheptanedioate <=> L-Lysine + CO2 (R00451, EC 4.1.1.20). Catalysed by diaminopimelate decarboxylase: lysA (MU0083_001155).

Name of this pathway: D-Amino acid metabolism - Mycobacterium kokjensenii
KEGG pathway mkk00470
Class: Metabolism > Metabolism of other amino acids
